Organism: Homo sapiens
Evidence: text mining, prediction, high-throughput screens or automatic expansion of pathway diagrams; not curated as such by hand

Text-mined or predicted regulation:
- Transcription factors without a cited paper, each regulates transcription of [this gene product]: CTCF, E2F4, EGR1, FOS, FOXA1, HNF4A, PRDM14, RUNX1, TAL1, TFAP2C, TP53 [PAZAR, DoRothEA confidence D]; NFKB2, NR4A1, RUNX3, TBX21, TERF2 [ReMap, DoRothEA confidence D]; SPI1 [HOCOMOCO, PAZAR, DoRothEA confidence C]

Intercellular roles and location: intracellular, transmembrane

Target: B4GALT6
Identifier: Q9UBX8
Protein name: Beta-1,4-galactosyltransferase 6